EMBL GEMs Pseudomonas litoralis 2SM5: Threonine and Lysine Metabolism
Organism: Pseudomonas litoralis 2SM5
12 reactions and 14 genes.
The model file names no subsystems; reactions are grouped by the subsystem or pathway that their identifiers have in BiGG, VMH, KEGG or MetaCyc, so a group may be only a fragment of its pathway.

1. Aspartate-semialdehyde dehydrogenase (ASAD), EC 1.2.1.11
   L-Aspartate 4-semialdehyde + NADP+ + Phosphate <-> 4-Phospho-L-aspartate + H+ + NADPH  (cytosol)
   Genes: WP_090273073.1

2. Aspartate kinase (ASPK), EC 2.7.2.4
   L-Aspartate + ATP <-> 4-Phospho-L-aspartate + ADP  (cytosol)
   Genes: WP_090272138.1 or WP_090273339.1

3. Dihydrodipicolinate synthase (DHDPS)
   L-Aspartate 4-semialdehyde + Pyruvate -> 2,3-Dihydrodipicolinate + H+ + 2 H2O  (cytosol)
   Genes: WP_090272004.1

4. Dihydrodipicolinate reductase (NADPH) (DHDPRy), EC 1.3.1.26
   2,3-Dihydrodipicolinate + H+ + NADPH -> NADP+ + 2,3,4,5-Tetrahydrodipicolinate  (cytosol)
   Genes: WP_090271485.1

5. Tetrahydrodipicolinate succinylase (THDPS), EC 2.3.1.117
   H2O + Succinyl-CoA + 2,3,4,5-Tetrahydrodipicolinate -> CoA + N-Succinyl-2-L-amino-6-oxoheptanedioate  (cytosol)
   Genes: WP_090271864.1 or WP_090273123.1

6. Succinyldiaminopimelate transaminase (SDPTA), EC 2.6.1.17
   2-Oxoglutarate + N-Succinyl-LL-2,6-diaminoheptanedioate <-> L-Glutamate + N-Succinyl-2-L-amino-6-oxoheptanedioate  (cytosol)
   Genes: WP_090271866.1

7. Homoserine kinase (HSK), EC 2.7.1.39
   ATP + L-Homoserine -> ADP + H+ + O-Phospho-L-homoserine  (cytosol)
   Genes: WP_090275563.1

8. Threonine synthase (THRS), EC 4.2.3.1
   H2O + O-Phospho-L-homoserine -> Phosphate + L-Threonine  (cytosol)
   Genes: WP_090271800.1

9. Succinyl-diaminopimelate desuccinylase (SDPDS), EC 3.5.1.18
   H2O + N-Succinyl-LL-2,6-diaminoheptanedioate -> LL-2,6-Diaminoheptanedioate + Succinate  (cytosol)
   Genes: WP_090271852.1

10. Diaminopimelate epimerase (DAPE), EC 5.1.1.7
   LL-2,6-Diaminoheptanedioate <-> Meso-2,6-Diaminoheptanedioate  (cytosol)
   Genes: WP_090274751.1

11. Diaminopimelate decarboxylase (DAPDC), EC 4.1.1.20
   Meso-2,6-Diaminoheptanedioate + H+ -> CO2 + L-Lysine  (cytosol)
   Genes: WP_090274749.1

12. Lysine decarboxylase (LYSDC), EC 4.1.1.18
   H+ + L-Lysine -> 1,5-Diaminopentane + CO2  (cytosol)
   Genes: WP_090272277.1

Genes: WP_090273073.1, WP_090272138.1, WP_090273339.1, WP_090274749.1, WP_090274751.1, WP_090271485.1, WP_090272004.1, WP_090275563.1, WP_090272277.1, WP_090271852.1, WP_090271866.1, WP_090271864.1, WP_090273123.1, WP_090271800.1